EMBL GEMs Thermobispora bispora DSM 43833: Threonine and Lysine Metabolism
Organism: Thermobispora bispora DSM 43833
13 reactions and 16 genes.
The model file names no subsystems; reactions are grouped by the subsystem or pathway that their identifiers have in BiGG, VMH, KEGG or MetaCyc, so a group may be only a fragment of its pathway.

1. Aspartate kinase (ASPK), EC 2.7.2.4
   L-Aspartate + ATP <-> 4-Phospho-L-aspartate + ADP  (cytosol)
   Genes: WP_013133749.1

2. Aspartate-semialdehyde dehydrogenase (ASAD), EC 1.2.1.11
   L-Aspartate 4-semialdehyde + NADP+ + Phosphate <-> 4-Phospho-L-aspartate + H+ + NADPH  (cytosol)
   Genes: WP_013133748.1

3. L-allo-threonine dehydrogenase (ATHRDHr), EC 1.1.1.381
   L-Allo-threonine + NADP+ <-> L-2-Amino-3-oxobutanoate + H+ + NADPH  (cytosol)
   Genes: WP_013130754.1

4. Homoserine dehydrogenase (NADPH) (HSDy), EC 1.1.1.3
   L-Homoserine + NADP+ <-> L-Aspartate 4-semialdehyde + H+ + NADPH  (cytosol)
   Genes: WP_050760626.1

5. Dihydrodipicolinate synthase (DHDPS)
   L-Aspartate 4-semialdehyde + Pyruvate -> 2,3-Dihydrodipicolinate + H+ + 2 H2O  (cytosol)
   Genes: WP_013131335.1

6. Dihydrodipicolinate reductase (NADPH) (DHDPRy), EC 1.3.1.26
   2,3-Dihydrodipicolinate + H+ + NADPH -> NADP+ + 2,3,4,5-Tetrahydrodipicolinate  (cytosol)
   Genes: WP_050760443.1

7. Tetrahydrodipicolinate succinylase (THDPS), EC 2.3.1.117
   H2O + Succinyl-CoA + 2,3,4,5-Tetrahydrodipicolinate -> CoA + N-Succinyl-2-L-amino-6-oxoheptanedioate  (cytosol)
   Genes: WP_050760533.1

8. Succinyldiaminopimelate transaminase (SDPTA), EC 2.6.1.17
   2-Oxoglutarate + N-Succinyl-LL-2,6-diaminoheptanedioate <-> L-Glutamate + N-Succinyl-2-L-amino-6-oxoheptanedioate  (cytosol)
   Genes: WP_013133257.1 or WP_083785260.1

9. Homoserine kinase (HSK), EC 2.7.1.39
   ATP + L-Homoserine -> ADP + H+ + O-Phospho-L-homoserine  (cytosol)
   Genes: WP_013131142.1

10. Threonine synthase (THRS), EC 4.2.3.1
   H2O + O-Phospho-L-homoserine -> Phosphate + L-Threonine  (cytosol)
   Genes: WP_013133524.1 or WP_050760627.1

11. Succinyl-diaminopimelate desuccinylase (SDPDS), EC 3.5.1.18
   H2O + N-Succinyl-LL-2,6-diaminoheptanedioate -> LL-2,6-Diaminoheptanedioate + Succinate  (cytosol)
   Genes: WP_013133252.1

12. Diaminopimelate epimerase (DAPE), EC 5.1.1.7
   LL-2,6-Diaminoheptanedioate <-> Meso-2,6-Diaminoheptanedioate  (cytosol)
   Genes: WP_013131386.1

13. Diaminopimelate decarboxylase (DAPDC), EC 4.1.1.20
   Meso-2,6-Diaminoheptanedioate + H+ -> CO2 + L-Lysine  (cytosol)
   Genes: WP_013131135.1 or WP_041431650.1